UMP biosynthesis via salvage pathway in Candidatus Cryosericum odellii

Class: Pyrimidine metabolism. Proteins placed by automatic annotation (unreviewed entries).

Sub-pathway: UMP from uracil
Step 1 of 1: uracil phosphoribosyltransferase (EC 2.4.2.9). Genes: upp (SMC6_02680, A0A398D9R7)
  UMP + diphosphate = 5-phospho-alpha-D-ribose 1-diphosphate + uracil [RHEA:13017]

Sub-pathway: UMP from uridine
Step 1 of 1: uridine/cytidine kinase (EC 2.7.1.48). Genes: udk (SMC6_06790, A0A398CXR1), udk (SMC6_06830, A0A398D1P0)
  uridine + ATP = UMP + ADP + H(+) [RHEA:16825]
  cytidine + ATP = CMP + ADP + H(+) [RHEA:24674]
